Pentose and glucuronate interconversions - Taeniopygia guttata (zebra finch)
KEGG pathway tgu00040
Organism: Taeniopygia guttata (zebra finch) (Eukaryotes > Animals > Birds > Passeriformes)
Genes are placed on KEGG's reference pathway by orthology. The organism may not use every step.
Class: Metabolism > Carbohydrate metabolism

[Glucuronate pathway (uronate pathway) (module M00014, complete in this genome)]
Step 1: UDP-glucose <=> UDP-glucuronate. UDP-glucose + H2O + 2 NAD+ <=> UDP-glucuronate + 2 NADH + 2 H+ (R00286, EC 1.1.1.22). Catalysed by UDPglucose 6-dehydrogenase: UGDH (100217939).
Step 2: UDP-glucuronate <=> beta-D-Glucuronoside. UDP-glucuronate + ROH <=> UDP + beta-D-Glucuronoside (R01383, EC 2.4.1.17). Catalysed by glucuronosyltransferase: 100226418, 100229734, 116808581.
Step 3: beta-D-Glucuronoside => D-Glucuronate. H2O + beta-D-Glucuronoside <=> D-Glucuronate + Alcohol (R01478, EC 3.2.1.31). Catalysed by beta-glucuronidase: GUSB (100222352); klotho: KL (100223456).
Step 4: D-Glucuronate <=> L-Gulonate. L-Gulonate + NADP+ <=> D-Glucuronate + NADPH + H+ (R01481, EC 1.1.1.2). Catalysed by alcohol dehydrogenase (NADP+): AKR1A1 (100220342).
Step 5: L-Gulonate <=> 3-Dehydro-L-gulonate. L-Gulonate + NAD+ <=> 3-Dehydro-L-gulonate + NADH + H+ (R02640, EC 1.1.1.45). Catalysed by L-gulonate 3-dehydrogenase: CRYL1 (100232047).
Step 6: 3-Dehydro-L-gulonate <=> L-Xylulose. Reaction R01905. No gene is listed for this step.
Step 7: L-Xylulose <=> Xylitol. Xylitol + NADP+ <=> L-Xylulose + NADPH + H+ (R01904, EC 1.1.1.10). Catalysed by L-xylulose reductase: DCXR (100223059).
Step 8: Xylitol <=> D-Xylulose. Xylitol + NAD+ <=> D-Xylulose + NADH + H+ (R01896, EC 1.1.1.14). Catalysed by L-iditol 2-dehydrogenase: SORD (100226453).
Step 9: D-Xylulose <=> D-Xylulose 5-phosphate. ATP + D-Xylulose <=> ADP + D-Xylulose 5-phosphate (R01639, EC 2.7.1.17). Catalysed by xylulokinase: XYLB (100225235).

[Further reactions]
* D-Glucose 1-phosphate => UDP-glucose. UTP + D-Glucose 1-phosphate <=> Diphosphate + UDP-glucose (R00289, EC 2.7.7.9). Catalysed by UTP--glucose-1-phosphate uridylyltransferase: UGP2 (100217557).
* Xylitol <=> D-Xylose. Xylitol + NADP+ <=> D-Xylose + NADPH + H+ (R01431, EC 1.1.1.21). Catalysed by aldehyde reductase: 100218307, 100231722.
* D-Xylose => D-Xylonolactone. D-Xylose + NADP+ <=> D-Xylonolactone + NADPH + H+ (R01430, EC 1.1.1.179). Catalysed by dihydrodiol dehydrogenase / D-xylose 1-dehydrogenase (NADP): DHDH (115491770).
* D-Ribulose 5-phosphate <=> D-Xylulose 5-phosphate (R01529, EC 5.1.3.1). Catalysed by ribulose-phosphate 3-epimerase: RPE (100227197).
* D-Ribulose <=> D-Ribulose 5-phosphate. ATP + D-Ribulose <=> ADP + D-Ribulose 5-phosphate (R01526, EC 2.7.1.47). Catalysed by D-ribulokinase: FGGY (100227097).
* L-Arabitol <=> L-Arabinose. L-Arabitol + NAD+ <=> L-Arabinose + NADH + H+ (R01758, EC 1.1.1.21). Catalysed by aldehyde reductase: 100218307, 100231722.
* L-Arabitol <=> L-Arabinose. L-Arabitol + NADP+ <=> L-Arabinose + NADPH + H+ (R01759, EC 1.1.1.21). Catalysed by aldehyde reductase: 100218307, 100231722.
* D-Ribitol 5-phosphate <=> CDP-ribitol. CTP + D-Ribitol 5-phosphate <=> Diphosphate + CDP-ribitol (R02921, EC 2.7.7.40). Catalysed by D-ribitol-5-phosphate cytidylyltransferase: CRPPA (100224476).

[Modules complete in this genome]
* Ascorbate biosynthesis, animals, glucose-1P => ascorbate (M00129)
* Glucuronate pathway (uronate pathway) (M00014)
